UDP-N-acetyl-alpha-D-glucosamine biosynthesis in Lipotes vexillifer

Class: Nucleotide-sugar biosynthesis. Proteins placed by automatic annotation (unreviewed entries).

Sub-pathway: N-acetyl-alpha-D-glucosamine 1-phosphate from alpha-D-glucosamine 6-phosphate (route I)
Step 1 of 2: glucosamine-phosphate N-acetyltransferase (EC 2.3.1.4). Genes: GNPNAT1 (A0A340WEP5), LOC103090762 (A0A340XDH0)
  D-glucosamine 6-phosphate + acetyl-CoA = N-acetyl-D-glucosamine 6-phosphate + CoA + H(+) [RHEA:10292]
Step 2 of 2: phosphoacetylglucosamine mutase (EC 5.4.2.3). Genes: PGM3 (A0A340WFJ3)
  N-acetyl-alpha-D-glucosamine 1-phosphate = N-acetyl-D-glucosamine 6-phosphate [RHEA:23804]

Sub-pathway: alpha-D-glucosamine 6-phosphate from D-fructose 6-phosphate
Step 1 of 1: glucosamine-6-phosphate deaminase (EC 3.5.99.6). Genes: GNPDA2 (A0A340WTF3), GNPDA1 (A0A340WXI9)
  alpha-D-glucosamine 6-phosphate + H2O = beta-D-fructose 6-phosphate + NH4(+) [RHEA:12172]
Step 1 of 1: glutamine--fructose-6-phosphate transaminase (isomerizing) (EC 2.6.1.16). Genes: GFPT1 (A0A340X2D6), GFPT2 (A0A340XW72)
  D-fructose 6-phosphate + L-glutamine = D-glucosamine 6-phosphate + L-glutamate [RHEA:13237]
